Organism: Oenanthe oenanthe. Proteins placed by automatic annotation (unreviewed entries).

Sub-pathway: succinyl-CoA from propanoyl-CoA
Step 1 of 3: propionyl-CoA carboxylase (EC 6.4.1.3). Genes: Pcca (OENOEN_R04852, A0A7L1EDX9)
  propanoyl-CoA + hydrogencarbonate + ATP = (S)-methylmalonyl-CoA + ADP + phosphate + H(+) [RHEA:23720]
  butanoyl-CoA + hydrogencarbonate + ATP = (2S)-ethylmalonyl-CoA + ADP + phosphate + H(+) [RHEA:59520]

Pathway: propanoyl-CoA degradation (metabolic intermediate metabolism) in Oenanthe oenanthe.
